# Naphthalene degradation - Nocardia yunnanensis
KEGG pathway nyu00626
Organism: Nocardia yunnanensis (Prokaryotes > Bacteria > Actinomycetota > Nocardia)
Projected from a reference pathway through KEGG orthologs, so not all of it need apply to this organism.
Class: Metabolism > Xenobiotics biodegradation and metabolism

## Reactions
1-Hydroxymethylnaphthalene => 1-Naphthaldehyde. 1-Hydroxymethylnaphthalene + NAD+ <=> 1-Naphthaldehyde + NADH + H+ (R06917, EC 1.1.1.1). Catalysed by alcohol dehydrogenase, propanol-preferring: D7D52_02000.
(2-Naphthyl)methanol => 2-Naphthaldehyde. (2-Naphthyl)methanol + NAD+ <=> 2-Naphthaldehyde + NADH + H+ (R06927, EC 1.1.1.1). Catalysed by alcohol dehydrogenase, propanol-preferring: D7D52_02000.
